Valine, leucine and isoleucine biosynthesis - Tolumonas auensis
KEGG pathway tau00290
Organism: Tolumonas auensis (Prokaryotes > Bacteria > other Gammaproteobacteria > Tolumonas)
Projected from a reference pathway through KEGG orthologs, so not all of it need apply to this organism.
Class: Metabolism > Amino acid metabolism

[Valine/isoleucine biosynthesis, pyruvate => valine / 2-oxobutanoate => isoleucine (module M00019, complete in this genome)]
Step 1: Pyruvate => (S)-2-Acetolactate. (S)-2-Acetolactate + CO2 <=> 2 Pyruvate (R00226, EC 2.2.1.6). Catalysed by acetolactate synthase I/III small subunit: Tola_0612; acetolactate synthase II small subunit: Tola_3091.
Step 2: (S)-2-Acetolactate <=> 3-Hydroxy-3-methyl-2-oxobutanoic acid (R05071, EC 1.1.1.86). Catalysed by ketol-acid reductoisomerase: Tola_0279.
Step 3: 3-Hydroxy-3-methyl-2-oxobutanoic acid <=> (R)-2,3-Dihydroxy-3-methylbutanoate. (R)-2,3-Dihydroxy-3-methylbutanoate + NADP+ <=> 3-Hydroxy-3-methyl-2-oxobutanoic acid + NADPH + H+ (R04440, EC 1.1.1.86). Catalysed by ketol-acid reductoisomerase: Tola_0279.
* Alternative to steps 2-3: (S)-2-Acetolactate => (R)-2,3-Dihydroxy-3-methylbutanoate. (R)-2,3-Dihydroxy-3-methylbutanoate + NADP+ <=> (S)-2-Acetolactate + NADPH + H+ (R04439, EC 1.1.1.86). Catalysed by ketol-acid reductoisomerase: Tola_0279.
Step 4: (R)-2,3-Dihydroxy-3-methylbutanoate => 3-Methyl-2-oxobutanoic acid. (R)-2,3-Dihydroxy-3-methylbutanoate <=> 3-Methyl-2-oxobutanoic acid + H2O (R04441, EC 4.2.1.9). Catalysed by dihydroxy-acid dehydratase: Tola_3093.
Step 5: 3-Methyl-2-oxobutanoic acid => L-Valine. L-Valine + 2-Oxoglutarate <=> 3-Methyl-2-oxobutanoic acid + L-Glutamate (R01214, EC 2.6.1.42). Catalysed by branched-chain amino acid aminotransferase: Tola_3092.
Step 6: New starting compound: 2-Oxobutanoate => (S)-2-Aceto-2-hydroxybutanoate. Pyruvate + 2-Oxobutanoate <=> (S)-2-Aceto-2-hydroxybutanoate + CO2 (R08648, EC 2.2.1.6). Catalysed by acetolactate synthase I/III small subunit: Tola_0612; acetolactate synthase II small subunit: Tola_3091.
Step 7: (S)-2-Aceto-2-hydroxybutanoate <=> (R)-3-Hydroxy-3-methyl-2-oxopentanoate (R05069, EC 1.1.1.86). Catalysed by ketol-acid reductoisomerase: Tola_0279.
Step 8: (R)-3-Hydroxy-3-methyl-2-oxopentanoate <=> (R)-2,3-Dihydroxy-3-methylpentanoate. (R)-2,3-Dihydroxy-3-methylpentanoate + NADP+ <=> (R)-3-Hydroxy-3-methyl-2-oxopentanoate + NADPH + H+ (R05068, EC 1.1.1.86). Catalysed by ketol-acid reductoisomerase: Tola_0279.
Step 9: (R)-2,3-Dihydroxy-3-methylpentanoate => (S)-3-Methyl-2-oxopentanoic acid. (R)-2,3-Dihydroxy-3-methylpentanoate <=> (S)-3-Methyl-2-oxopentanoic acid + H2O (R05070, EC 4.2.1.9). Catalysed by dihydroxy-acid dehydratase: Tola_3093.
Step 10: (S)-3-Methyl-2-oxopentanoic acid => L-Isoleucine. L-Isoleucine + 2-Oxoglutarate <=> (S)-3-Methyl-2-oxopentanoic acid + L-Glutamate (R02199, EC 2.6.1.42). Catalysed by branched-chain amino acid aminotransferase: Tola_3092.

[Leucine biosynthesis, 2-oxoisovalerate => 2-oxoisocaproate (module M00432, complete in this genome)]
Step 1: 3-Methyl-2-oxobutanoic acid + Acetyl-CoA => alpha-Isopropylmalate. alpha-Isopropylmalate + CoA <=> Acetyl-CoA + 3-Methyl-2-oxobutanoic acid + H2O (R01213, EC 2.3.3.13). Catalysed by 2-isopropylmalate synthase: Tola_0682.
Step 2: alpha-Isopropylmalate <=> (2R,3S)-3-Isopropylmalate. alpha-Isopropylmalate <=> 2-Isopropylmaleate + H2O (R03968, EC 4.2.1.33). Catalysed by 3-isopropylmalate/(R)-2-methylmalate dehydratase large subunit: Tola_0680; 3-isopropylmalate/(R)-2-methylmalate dehydratase small subunit: Tola_0679. Then: (2R,3S)-3-Isopropylmalate <=> 2-Isopropylmaleate + H2O (R04001, EC 4.2.1.33). Catalysed by 3-isopropylmalate/(R)-2-methylmalate dehydratase large subunit: Tola_0680; 3-isopropylmalate/(R)-2-methylmalate dehydratase small subunit: Tola_0679.
Step 3: (2R,3S)-3-Isopropylmalate => 4-Methyl-2-oxopentanoate. (2R,3S)-3-Isopropylmalate + NAD+ <=> (2S)-2-Isopropyl-3-oxosuccinate + NADH + H+ (R04426, EC 1.1.1.85). Catalysed by 3-isopropylmalate dehydrogenase: Tola_0681. Then: 4-Methyl-2-oxopentanoate + CO2 <=> (2S)-2-Isopropyl-3-oxosuccinate (R01652). Non-enzymatic.

[Isoleucine biosynthesis, pyruvate => 2-oxobutanoate (module M00535, partly present)]
Step 1: Pyruvate => (R)-2-Methylmalate. Reaction R07399. No gene is listed for this step.
Step 2: (R)-2-Methylmalate => 2-Methylmaleate. (R)-2-Methylmalate <=> 2-Methylmaleate + H2O (R03896, EC 4.2.1.35). Catalysed by 3-isopropylmalate/(R)-2-methylmalate dehydratase large subunit: Tola_0680; 3-isopropylmalate/(R)-2-methylmalate dehydratase small subunit: Tola_0679.
Step 3: 2-Methylmaleate => D-erythro-3-Methylmalate. 2-Methylmaleate + H2O <=> D-erythro-3-Methylmalate (R03898, EC 4.2.1.35). Catalysed by 3-isopropylmalate/(R)-2-methylmalate dehydratase large subunit: Tola_0680; 3-isopropylmalate/(R)-2-methylmalate dehydratase small subunit: Tola_0679.
Step 4: D-erythro-3-Methylmalate => 2-Oxobutanoate. 2-Oxobutanoate + CO2 + NADH + H+ <=> D-erythro-3-Methylmalate + NAD+ (R00994, EC 1.1.1.85). Catalysed by 3-isopropylmalate dehydrogenase: Tola_0681.

[Further reactions]
* L-Threonine => 2-Oxobutanoate. L-Threonine <=> 2-Oxobutanoate + Ammonia (R00996, EC 4.3.1.19). Catalysed by threonine dehydratase: Tola_3094; L-serine/L-threonine ammonia-lyase: Tola_1497.
* 3-Methyl-2-oxobutanoic acid <=> L-Valine. L-Valine + Pyruvate <=> 3-Methyl-2-oxobutanoic acid + L-Alanine (R01215, EC 2.6.1.66). Catalysed by valine--pyruvate aminotransferase: Tola_0007; alanine-synthesizing transaminase: Tola_2689.
* L-Leucine <=> 4-Methyl-2-oxopentanoate. L-Leucine + 2-Oxoglutarate <=> 4-Methyl-2-oxopentanoate + L-Glutamate (R01090, EC 2.6.1.42). Catalysed by branched-chain amino acid aminotransferase: Tola_3092.

[Modules complete in this genome]
* Valine/isoleucine biosynthesis, pyruvate => valine / 2-oxobutanoate => isoleucine (M00019)
* Isoleucine biosynthesis, threonine => 2-oxobutanoate => isoleucine (M00570)
* Leucine biosynthesis, 2-oxoisovalerate => 2-oxoisocaproate (M00432)
